# Fructose and mannose metabolism - Marinobacter shengliensis
KEGG pathway mshe00051
Organism: Marinobacter shengliensis (Prokaryotes > Bacteria > other Gammaproteobacteria > Marinobacter)
Derived from the reference map by orthology, which does not show that the pathway is active here.
Class: Metabolism > Carbohydrate metabolism

GDP-Man biosynthesis, Man => GDP-Man (module M01015, partly present):
Step 1: D-Mannose => D-Mannose 6-phosphate. Reaction R01326. No gene is listed for this step.
Step 2: D-Mannose 6-phosphate <=> D-Mannose 1-phosphate (R01818, EC 5.4.2.8). Catalysed by phosphomannomutase: MAALD49_05080; phosphomannomutase / phosphoglucomutase: MAALD49_35430.
Step 3: D-Mannose 1-phosphate => GDP-mannose. GTP + D-Mannose 1-phosphate <=> Diphosphate + GDP-mannose (R00885, EC 2.7.7.13). Catalysed by mannose-1-phosphate guanylyltransferase: cpsB (MAALD49_07810).

Further reactions:
D-Fructose => D-Fructose 6-phosphate. ATP + D-Fructose <=> ADP + D-Fructose 6-phosphate (R00760, EC 2.7.1.4). Catalysed by fructokinase: MAALD49_17870.
D-Fructose 6-phosphate => D-Fructose 1,6-bisphosphate. ATP + D-Fructose 6-phosphate <=> ADP + D-Fructose 1,6-bisphosphate (R00756, EC 2.7.1.11). Catalysed by ATP-dependent phosphofructokinase / diphosphate-dependent phosphofructokinase: pfp (MAALD49_09470).
D-Fructose 6-phosphate <=> D-Fructose 1,6-bisphosphate. Diphosphate + D-Fructose 6-phosphate <=> Orthophosphate + D-Fructose 1,6-bisphosphate (R00764, EC 2.7.1.90). Catalysed by ATP-dependent phosphofructokinase / diphosphate-dependent phosphofructokinase: pfp.
D-Fructose 1,6-bisphosphate <=> D-Glyceraldehyde 3-phosphate. D-Fructose 1,6-bisphosphate <=> Glycerone phosphate + D-Glyceraldehyde 3-phosphate (R01068, EC 4.1.2.13). Catalysed by fructose-bisphosphate aldolase, class I: MAALD49_22780; fructose-bisphosphate aldolase, class II: MAALD49_30280.
D-Glyceraldehyde 3-phosphate <=> Glycerone phosphate (R01015, EC 5.3.1.1). Catalysed by triosephosphate isomerase (TIM): tpiA (MAALD49_33090).
D-Fructose 1-phosphate <=> Glycerone phosphate + D-Glyceraldehyde (R02568, EC 4.1.2.13). Catalysed by fructose-bisphosphate aldolase, class I: MAALD49_22780; fructose-bisphosphate aldolase, class II: MAALD49_30280.
2-(alpha-D-Mannosyl)-3-phosphoglycerate => 2-O-(alpha-D-Mannosyl)-D-glycerate. 2-(alpha-D-Mannosyl)-3-phosphoglycerate + H2O <=> 2-O-(alpha-D-Mannosyl)-D-glycerate + Orthophosphate (R05790, EC 3.1.3.70). Catalysed by mannosyl-3-phosphoglycerate phosphatase: MAALD49_25250.
